Organism: Hanamia caeni. Proteins placed by automatic annotation (unreviewed entries).

Sub-pathway: L-glutamate 5-semialdehyde from L-glutamate
Step 2 of 2: glutamate-5-semialdehyde dehydrogenase (EC 1.2.1.41). Genes: proA (EFY79_16270, A0A3M9NBA6)
  L-glutamate 5-semialdehyde + phosphate + NADP(+) = L-glutamyl 5-phosphate + NADPH + H(+) [RHEA:19541]

Sub-pathway: L-proline from L-glutamate 5-semialdehyde
Step 1 of 1: pyrroline-5-carboxylate reductase (EC 1.5.1.2). Genes: proC (EFY79_12320, A0A3M9NFI5)
  L-proline + NAD(+) = (S)-1-pyrroline-5-carboxylate + NADH + 2 H(+) [RHEA:14105]
  L-proline + NADP(+) = (S)-1-pyrroline-5-carboxylate + NADPH + 2 H(+) [RHEA:14109]

Not placed at a step:
Other members. Genes: rocD (EFY79_16090, A0A3M9N8U1)

Pathway: L-proline biosynthesis (amino-acid biosynthesis) in Hanamia caeni.
